# Other types of O-glycan biosynthesis - Colletotrichum higginsianum
KEGG pathway chig00514
Organism: Colletotrichum higginsianum (Eukaryotes > Fungi > Ascomycetes > Sordariomycetes)
Derived from the reference map by orthology, which does not show that the pathway is active here.
Class: Metabolism > Glycan biosynthesis and metabolism

O-linked glycosylation is the attachment of monosaccharides to the hydroxyl groups of amino acids, mostly serine and threonine, and is found in eukaryotes, archaea and bacteria. O-glycans exhibit diverse types of modifications where the innermost monosaccharide is N-acetylgalactosamine (map00512), mannose in mammals (map00515), and others (this map) including N-acetylglucosamine, fucose, glucose, galactose, mannose in yeast and arabinose in plants.

[Reactions]
  Dolichyl phosphate D-mannose + [Protein]-L-serine <=> Dolichyl phosphate + G13027 (R07620, EC 2.4.1.109). Catalysed by dolichyl-phosphate-mannose-protein mannosyltransferase: CH63R_00956, CH63R_10009, CH63R_12657.
  GDP-D-mannose + G13027 <=> GDP + G10737 (R09300, EC 2.4.1.-). Catalysed by alpha 1,2-mannosyltransferase: CH63R_13592.
  GDP-D-mannose + G10737 <=> GDP + G10842 (R09301, EC 2.4.1.-). Catalysed by alpha 1,2-mannosyltransferase: CH63R_13592.
  GDP-D-mannose + G10842 <=> GDP + G10843 (R09302). Catalysed by alpha 1,3-mannosyltransferase: CH63R_01807, CH63R_05611.
  GDP-D-mannose + G10843 <=> GDP + G11055 (R09303, EC 2.4.1.-). Catalysed by alpha 1,3-mannosyltransferase: CH63R_01807, CH63R_05611.
